Pathway: Selenocompound metabolism - Lichenicola cladoniae
KEGG pathway lck00450
Organism: Lichenicola cladoniae (Prokaryotes > Bacteria > Alphaproteobacteria > Lichenicola)
Derived from the reference map by orthology, which does not show that the pathway is active here.
Class: Metabolism > Metabolism of other amino acids

## Reactions
- L-Selenocysteine => L-Alanine + Hydrogen selenide. L-Selenocysteine + Reduced acceptor <=> Hydrogen selenide + L-Alanine + Acceptor (R03599, EC 4.4.1.16). Catalysed by cysteine desulfurase / selenocysteine lyase: HN018_11265.
- Selenate => Adenylyl selenate. ATP + Selenate <=> Diphosphate + Adenylyl selenate (R04929, EC 2.7.7.4). Catalysed by bifunctional enzyme CysN/CysC: cysN (HN018_14440); sulfate adenylyltransferase subunit 2: cysD (HN018_14445).
- L-Selenocystathionine => Selenohomocysteine. L-Selenocystathionine + H2O <=> Selenohomocysteine + Ammonia + Pyruvate (R04941, EC 4.4.1.13). Catalysed by cysteine-S-conjugate beta-lyase: metC (HN018_04760); cysteine-S-conjugate beta-lyase: HN018_01090.
- Selenohomocysteine => L-Selenomethionine. Selenohomocysteine + 5-Methyltetrahydropteroyltri-L-glutamate <=> L-Selenomethionine + Tetrahydropteroyltri-L-glutamate (R09365, EC 2.1.1.13). Catalysed by 5-methyltetrahydrofolate--homocysteine methyltransferase: metH (HN018_16115).
- L-Selenomethionine => Methaneselenol. L-Selenomethionine + H2O <=> Methaneselenol + Ammonia + 2-Oxobutanoate (R04770, EC 4.4.1.11). Catalysed by methionine-gamma-lyase: HN018_07955.
- L-Selenomethionine => Selenomethionyl-tRNA(Met). ATP + L-Selenomethionine + tRNA(Met) <=> AMP + Diphosphate + Selenomethionyl-tRNA(Met) (R04773, EC 6.1.1.10). Catalysed by methionyl-tRNA synthetase: HN018_10695.
- Selenate => Selenite. Selenite + H2O + Ferricytochrome c <=> Selenate + Ferrocytochrome c (R07229, EC 1.97.1.9). Catalysed by putative selenate reductase molybdopterin-binding subunit: HN018_12075, HN018_13995.
- Selenite => Hydrogen selenide. Hydrogen selenide + 3 NADP+ + 3 H2O <=> Selenite + 3 NADPH + 5 H+ (R03596, EC 1.8.1.9). Catalysed by thioredoxin reductase (NADPH): HN018_02080, trxB (HN018_18770), HN018_25335.
- Methylselenic acid => Methaneselenol. 2 NADPH + 2 H+ + Methylselenic acid <=> 2 NADP+ + 2 H2O + Methaneselenol (R09372, EC 1.8.1.9). Catalysed by thioredoxin reductase (NADPH): HN018_02080, trxB, HN018_25335.
